One subsystem of Path2Models BMID000000141976, a genome-scale metabolic model of Streptomyces flavogriseus (strain ATCC 33331 / DSM 40990 / IAF-45CD): 36 reactions and 94 genes.
The model assigns no subsystems; reactions are grouped by the KEGG pathway of their KEGG reaction, so a group may be only a fragment of its pathway. Arrows are two-way because the pipeline did not curate directions.

reaction | equation | compartment | EC | gene rule | PMID
D-fructose-1,6-bisphosphate D-glyceraldehyde-3-phosphate-lyase (glycerone-phosphate-forming) | D-fructofuranose 1,6-bisphosphate(4-) <=> D-glyceraldehyde 3-phosphate + glycerone phosphate | intracellular | 4.1.2.13 | Sfla_3350 or Sfla_4014 or MetaCyc_GI5Y_3394_MONOMER | -
ATP:glycerone phosphotransferase | H(+) + ADP + glycerone phosphate <=> ATP + glycerone | intracellular | 2.7.1.29 | Sfla_3629 or Sfla_5949 or Sfla_5950 or MetaCyc_GI5Y_3678_MONOMER or MetaCyc_GI5Y_6037_MONOMER or MetaCyc_GI5Y_6038_MONOMER | -
ATP:D-fructose-6-phosphate 1-phosphotransferase | H(+) + D-fructofuranose 1,6-bisphosphate(4-) + ADP <=> ATP + beta-D-fructofuranose 6-phosphate(2-) | intracellular | 2.7.1.11 | Sfla_1905 or Sfla_5626 or Sfla_2221 or MetaCyc_GI5Y_1919_MONOMER or MetaCyc_GI5Y_5714_MONOMER | -
D-Fructose-1,6-bisphosphate 1-phosphohydrolase | H2O + D-fructofuranose 1,6-bisphosphate(4-) <=> beta-D-fructofuranose 6-phosphate(2-) + phosphate | intracellular | 3.1.3.11 | Sfla_2221 or Sfla_1905 or Sfla_5626 or MetaCyc_GI5Y_2238_MONOMER | -
3-Phosphoserine:2-oxoglutarate aminotransferase | 2-oxoglutarate + O-phospho-L-serine <=> 3-phospho-hydroxypyruvate + L-glutamate | intracellular | 2.6.1.52 | Sfla_2702 or MetaCyc_GI5Y_2723_MONOMER | -
3-Phospho-D-glycerate:NAD+ 2-oxidoreductase | H(+) + NADH(2-) + 3-phospho-hydroxypyruvate <=> 3-phospho-D-glycerate + NAD(+) | intracellular | 1.1.1.95 | Sfla_1823 or MetaCyc_GI5Y_1837_MONOMER | -
2-Phospho-D-glycerate 2,3-phosphomutase | 3-phospho-D-glycerate <=> 2-phospho-D-glycerate | intracellular | 5.4.2.1, 5.4.2.4 | Sfla_1242 or Sfla_2840 or Sfla_2918 or Sfla_4084 or Sfla_4310 or Sfla_4525 or MetaCyc_GI5Y_1247_MONOMER or MetaCyc_GI5Y_1554_MONOMER or MetaCyc_GI5Y_2862_MONOMER or MetaCyc_GI5Y_2940_MONOMER or MetaCyc_GI5Y_3642_MONOMER or MetaCyc_GI5Y_4146_MONOMER or MetaCyc_GI5Y_4376_MONOMER or MetaCyc_GI5Y_4597_MONOMER or MetaCyc_GI5Y_5245_MONOMER or MetaCyc_GI5Y_5331_MONOMER | -
2-phospho-D-glycerate hydro-lyase (phosphoenolpyruvate-forming) | H2O + phosphoenolpyruvate <=> 2-phospho-D-glycerate | intracellular | 4.2.1.11 | Sfla_3802 or Sfla_6168 or MetaCyc_GI5Y_3854_MONOMER or MetaCyc_GI5Y_6256_MONOMER | -
ATP:(R)-glycerate 2-phosphotransferase | H(+) + 2-phospho-D-glycerate + ADP <=> D-glycerate + ATP | intracellular | 2.7.1.165, 2.7.1.31 | MetaCyc_GI5Y_925_MONOMER | -
(S)-malate:NAD+ oxidoreductase | H(+) + NADH(2-) + oxaloacetate <=> NAD(+) + (S)-malate | intracellular | 1.1.1.299, 1.1.1.37, 1.1.1.38 | Sfla_2410 | -
(S)-Malate:CoA ligase (ADP-forming) | CoA + ATP + (S)-malate <=> (S)-malyl-CoA + ADP + phosphate | intracellular | 6.2.1.9 | MetaCyc_GI5Y_2439_MONOMER | -
(3S)-3-carboxy-3-hydroxypropanoyl-CoA glyoxylate-lyase (acetyl-CoA-forming) | acetyl-CoA(4-) + glyoxylate <=> (S)-malyl-CoA | intracellular | 4.1.3.24 | MetaCyc_GI5Y_911_MONOMER | -
Formate:NAD+ oxidoreductase | formate + NAD(+) <=> NADH(2-) + CO(2) | intracellular | 1.2.1.2 | Sfla_5150 or MetaCyc_GI5Y_4901_MONOMER or MetaCyc_GI5Y_5293_MONOMER | -
phosphate:oxaloacetate carboxy-lyase (adding phosphate;phosphoenolpyruvate-forming) | H(+) + oxaloacetate + phosphate <=> CO(2) + H2O + phosphoenolpyruvate | intracellular | 4.1.1.31 | Sfla_3770 or Sfla_2284 | -
pyruvate:ferredoxin 2-oxidoreductase (CoA-acetylating) | H(+) + CO(2) + reduced ferredoxin + acetyl-CoA(4-) <=> CoA + oxidized ferredoxin + pyruvate | intracellular | 1.2.7.-, 1.2.7.1 | Sfla_0398 or Sfla_2339 or Sfla_3225 or Sfla_3226 or Sfla_3227 or Sfla_3239 or Sfla_3240 or Sfla_3241 or Sfla_4454 or Sfla_4643 or Sfla_4646 | -
ATP:pyruvate,water phosphotransferase | H2O + pyruvate + ATP <=> 2 H(+) + AMP + phosphoenolpyruvate + phosphate | intracellular | 2.7.9.2 | Sfla_6439 or Sfla_1908 or Sfla_4818 or MetaCyc_GI5Y_6527_MONOMER | -
formate:NADP+ oxidoreductase | formate + NADP(+) <=> CO(2) + NADPH | intracellular | 1.2.1.2, 1.2.1.43 | Sfla_5150 or MetaCyc_GI5Y_4446_MONOMER | -
S-(hydroxymethyl)glutathione dehydrogenase | H(+) + NADH(2-) + S-formylglutathionate(1-) <=> S-(hydroxymethyl)glutathione(1-) + NAD(+) | intracellular | 1.-.-.-, 1.1.1.284 | Sfla_0751 | -
S-(hydroxymethyl)glutathione synthase | formaldehyde + glutathione <=> S-(hydroxymethyl)glutathione(1-) | intracellular | 4.4.1.22 | - | -
methanol:NAD+ oxidoreductase | H(+) + NADH(2-) + formaldehyde <=> methanol + NAD(+) | intracellular | 1.1.1.244 | Sfla_1065 or Sfla_1350 or Sfla_2082 or Sfla_6139 | -
Methanol:oxygen oxidereductase | hydrogen peroxide + formaldehyde <=> methanol + dioxygen | intracellular | 1.1.3.13 | Sfla_1065 or Sfla_1350 or Sfla_2082 or Sfla_6139 | -
methanol:ferricytochrome-c oxidoreductase | 2 H(+) + 2 ferrocytochrome c + formaldehyde <=> methanol + 2 ferricytochrome c | intracellular | 1.1.2.7 | Sfla_1065 or Sfla_1350 or Sfla_2082 or Sfla_6139 | -
L-glutamate:coenzyme F420-0 ligase (GDP-forming) | H(+) + F420-0(2-) + GTP + L-glutamate <=> H(+) + coenzyme F420-1(3-) + GDP(2-) + phosphate | intracellular | 6.3.2.31 | Sfla_3870 | -
L-glutamate:coenzyme F420-1 ligase (GDP-forming) | H(+) + coenzyme F420-1(3-) + GTP + L-glutamate <=> H(+) + GDP(2-) + coenzyme gamma-F420-2(4-) + phosphate | intracellular | 6.3.2.34 | Sfla_3870 | -
O-phospho-L-serine phosphohydrolase | H2O + O-phospho-L-serine <=> L-serine + phosphate | intracellular | 3.1.3.2, 3.1.3.26, 3.1.3.3, 3.1.3.8 | Sfla_5011 or MetaCyc_GI5Y_5085_MONOMER | -
5,10-Methylenetetrahydrofolate:glycine hydroxymethyltransferase | (6R)-5,10-methylenetetrahydrofolate + H2O + glycine <=> L-serine + (6S)-5,6,7,8-tetrahydrofolate | intracellular | 2.1.2.1 | Sfla_1869 or Sfla_1961 or Sfla_1867 or MetaCyc_GI5Y_1483_MONOMER or MetaCyc_GI5Y_1883_MONOMER or MetaCyc_GI5Y_1975_MONOMER or MetaCyc_GI5Y_5841_MONOMER | -
5,10-methylenetetrahydromethanopterin:glycine hydroxymethyltransferase | H2O + glycine + 5,10-methylenetetrahydromethanopterin(3-) <=> L-serine + 5,6,7,8-tetrahydromethanopterin(3-) | intracellular | 2.1.2.-, 2.1.2.1 | Sfla_1869 or Sfla_1961 | -
carbon monoxide dehydrogenase/acetyl-CoA synthase (CODH/ACS) | H(+) + acetyl-CoA(4-) + 5,6,7,8-tetrahydromethanopterin(3-) <=> CoA + 5-methyl-5,6,7,8-tetrahydromethanopterin + carbon monoxide(1+) | intracellular | 1.2.7.4, 1.2.99.2, 2.1.1.245, 2.3.1.-, 2.3.1.169 | Sfla_1090 | -
L-Serine:glyoxylate aminotransferase | L-serine + glyoxylate <=> glycine + 3-hydroxypyruvate | intracellular | 2.6.1.45 | Sfla_1869 or Sfla_1961 | -
acetyl-CoA:phosphate acetyltransferase | CoA + acetyl phosphate(2-) <=> acetyl-CoA(4-) + phosphate | intracellular | 2.3.1.8 | Sfla_1906 or MetaCyc_GI5Y_1920_MONOMER | -
Acetate:CoA ligase (AMP-forming) | diphosphate(3-) + AMP + acetyl-CoA(4-) <=> CoA + acetate + ATP | intracellular | 6.2.1.1 | Sfla_1071 or Sfla_3414 or MetaCyc_GI5Y_3459_MONOMER | -
ATP:acetate phosphotransferase | acetyl phosphate(2-) + ADP <=> acetate + ATP | intracellular | 2.7.2.1, 2.7.2.15 | Sfla_1907 or MetaCyc_GI5Y_1921_MONOMER | -
(R)-2-phospho-3-sulfolactate phosphohydrolase | (2R)-2-O-phosphonato-3-sulfonatolactate(4-) + H2O <=> (R)-3-sulfolactate + phosphate | intracellular | 3.1.3.71 | Sfla_0337 or MetaCyc_GI5Y_338_MONOMER | -
(2S)-lactyl-2-diphospho-5'-guanosine:7,8-didemethyl-8-hydroxy-5-deazariboflavin lactylphosphotransferase | H(+) + GMP(3-) + F420-0(2-) <=> 7,8-didemethyl-8-hydroxy-5-deazariboflavin + L-lactyl-2-diphospho-5'-guanosine | intracellular | 2.7.8.28 | Sfla_3871 or MetaCyc_GI5Y_3924_MONOMER | -
4-hydroxyphenylpyruvate:5-amino-6-(D-ribitylamino)uracil 4-hydroxybenzyltransferase | 3 H(+) + NH4(+) + 7,8-didemethyl-8-hydroxy-5-deazariboflavin + oxalate(2-) + 2 5'-deoxyadenosine + 2 L-methionine zwitterion <=> H(+) + 3-(4-hydroxyphenyl)pyruvate + 2 S-adenosyl-L-methionine + H2O + 5-amino-6-(D-ribitylamino)uracil | intracellular | 2.5.1.77 | MetaCyc_GI5Y_3682_MONOMER | -
GTP:2-phospho-L-lactate guanylyltransferase | H(+) + (2S)-2-phospholactate + GTP <=> diphosphate(3-) + L-lactyl-2-diphospho-5'-guanosine | intracellular | 2.7.7.68 | Sfla_1744 or MetaCyc_GI5Y_1753_MONOMER | -

Genes: Sfla_3350, Sfla_4014, MetaCyc_GI5Y_3394_MONOMER, Sfla_3802, Sfla_6168, MetaCyc_GI5Y_3854_MONOMER, MetaCyc_GI5Y_6256_MONOMER, Sfla_1242, Sfla_2840, Sfla_2918, Sfla_4084, Sfla_4310, Sfla_4525, MetaCyc_GI5Y_1247_MONOMER, MetaCyc_GI5Y_1554_MONOMER, MetaCyc_GI5Y_2862_MONOMER, MetaCyc_GI5Y_2940_MONOMER, MetaCyc_GI5Y_3642_MONOMER, MetaCyc_GI5Y_4146_MONOMER, MetaCyc_GI5Y_4376_MONOMER, MetaCyc_GI5Y_4597_MONOMER, MetaCyc_GI5Y_5245_MONOMER, MetaCyc_GI5Y_5331_MONOMER, Sfla_1905, Sfla_5626, Sfla_2221, MetaCyc_GI5Y_1919_MONOMER, MetaCyc_GI5Y_5714_MONOMER, MetaCyc_GI5Y_2238_MONOMER, Sfla_1071, Sfla_3414, MetaCyc_GI5Y_3459_MONOMER, Sfla_2410, Sfla_1823, MetaCyc_GI5Y_1837_MONOMER, Sfla_2702, MetaCyc_GI5Y_2723_MONOMER, Sfla_5011, MetaCyc_GI5Y_5085_MONOMER, Sfla_1869, Sfla_1961, Sfla_1867, MetaCyc_GI5Y_1483_MONOMER, MetaCyc_GI5Y_1883_MONOMER, MetaCyc_GI5Y_1975_MONOMER, MetaCyc_GI5Y_5841_MONOMER, Sfla_1906, MetaCyc_GI5Y_1920_MONOMER, Sfla_1907, MetaCyc_GI5Y_1921_MONOMER, Sfla_3629, Sfla_5949, Sfla_5950, MetaCyc_GI5Y_3678_MONOMER, MetaCyc_GI5Y_6037_MONOMER, MetaCyc_GI5Y_6038_MONOMER, Sfla_3770, Sfla_2284, Sfla_6439, Sfla_1908, Sfla_4818, MetaCyc_GI5Y_6527_MONOMER, Sfla_5150, MetaCyc_GI5Y_4901_MONOMER, MetaCyc_GI5Y_5293_MONOMER, Sfla_0751, Sfla_1090, Sfla_0337, MetaCyc_GI5Y_338_MONOMER, Sfla_3871, MetaCyc_GI5Y_3924_MONOMER, Sfla_1744, MetaCyc_GI5Y_1753_MONOMER, Sfla_3870, Sfla_1065, Sfla_1350, Sfla_2082, Sfla_6139, Sfla_0398, Sfla_2339, Sfla_3225, Sfla_3226, Sfla_3227, Sfla_3239, Sfla_3240, Sfla_3241, Sfla_4454, Sfla_4643, Sfla_4646, MetaCyc_GI5Y_4446_MONOMER, MetaCyc_GI5Y_2439_MONOMER, MetaCyc_GI5Y_911_MONOMER, MetaCyc_GI5Y_3682_MONOMER, MetaCyc_GI5Y_925_MONOMER

Subsystem: Methane metabolism